NAD(+) biosynthesis in Pachyramphus minor

Class: Cofactor biosynthesis. Proteins placed by automatic annotation (unreviewed entries).

Sub-pathway: deamido-NAD(+) from nicotinate D-ribonucleotide
Step 1 of 1: nicotinate-nucleotide adenylyltransferase (EC 2.7.7.18); nicotinamide-nucleotide adenylyltransferase (EC 2.7.7.1). Genes: Nmnat1 (PACMIN_R03293, A0A7K5CXN1), Nmnat3 (PACMIN_R11192, A0A7K5D0H0)
  nicotinate beta-D-ribonucleotide + ATP + H(+) = deamido-NAD(+) + diphosphate [RHEA:22860]
  beta-nicotinamide D-ribonucleotide + ATP + H(+) = diphosphate + NAD(+) [RHEA:21360]

Sub-pathway: nicotinamide D-ribonucleotide from 5-phospho-alpha-D-ribose 1-diphosphate and nicotinamide
Step 1 of 1: nicotinamide phosphoribosyltransferase (EC 2.4.2.12). Genes: Nampt (PACMIN_R11071, A0A7K5DM03)
  beta-nicotinamide D-ribonucleotide + diphosphate = 5-phospho-alpha-D-ribose 1-diphosphate + nicotinamide + H(+) [RHEA:16149]

Not placed at a step:
Other members. Genes: Nadsyn1 (PACMIN_R08826, A0A7K5DQ52)
